Organism: Oropetium thomaeum
Source: MapMan bin assignment (PLAZA 5.0)

Genes assigned to this bin (1):
- Ot_Chr2_gn32914

MapMan bin: Protein biosynthesis > organelle machinery > mitochondrial ribosome > large ribosomal subunit proteome > component mtRPL1
Identifier: 17.7.1.1.1
Parent bin: Protein biosynthesis > organelle machinery > mitochondrial ribosome > large ribosomal subunit proteome
